Organism: Solanum tuberosum

Inferred computationally, by protein orthology, from the curated rice pathway; names of forms and residue numbers follow that pathway's proteins.

Steps in order:

Reaction 1: alpha,alpha-trehalose-phosphate synthase (UDP-forming)
Inputs: G6P + UDP-Glc
Outputs: UDP + αα-T6P + H+
Location: cytosol
Catalyst: alpha,alpha-trehalose-phosphate synthase (UDP-forming), alpha,alpha-trehalose-phosphate synthase (UDP-forming) activity (EC 2.4.1.15)
Where:
  G6P = alpha-D-glucose 6-phosphate(2-)
  UDP-Glc = UDP-alpha-D-glucose(2-)
  αα-T6P = alpha,alpha-trehalose 6-phosphate
  alpha,alpha-trehalose-phosphate synthase (UDP-forming) = any of LOC102597825, Homologues of trehalose-6-phosphate synthase (LOC_OS09G20990.1), LOC102586120
  Homologues of trehalose-6-phosphate synthase (LOC_OS09G20990.1) = any of LOC102585196, PGSC0003DMG400004114
Followed by: step 2

Reaction 2: Trehalose-phosphatase
Inputs: αα-T6P + H2O
Outputs: alpha,alpha'-trehalose + Pi
Location: cytosol
Catalyst: LOC102602255, trehalose-phosphatase activity (EC 3.1.3.12)

Genes (5): LOC102585196, LOC102586120, LOC102597825, LOC102602255, PGSC0003DMG400004114

Pathway: Trehalose biosynthesis I
Plant Reactome R-STU-1119516; GO: trehalose biosynthetic process (GO:0005992)

Part of: Carbohydrate metabolism